Pyridoxine 5'-phosphate biosynthesis in Prauserella muralis

Class: Cofactor biosynthesis. Proteins placed by automatic annotation (unreviewed entries).

Sub-pathway: pyridoxine 5'-phosphate from D-erythrose 4-phosphate
Step 3 of 5: phosphoserine transaminase (EC 2.6.1.52). Genes: serC (BAY60_00515, A0A2V4BJQ8)
  4-(phosphooxy)-L-threonine + 2-oxoglutarate = (R)-3-hydroxy-2-oxo-4-phosphooxybutanoate + L-glutamate [RHEA:16573]
  O-phospho-L-serine + 2-oxoglutarate = 3-phosphooxypyruvate + L-glutamate [RHEA:14329]
